Vesicle trafficking > post-Golgi trafficking > vesicle tethering > RAB5-RAB7-dependent pathway > RAB5 plant-specific effector (PUF2)
Petunia axillaris, MapMan bin assignment (PLAZA 5.0)

Identifier: 22.3.4.5.4
Parent bin: Vesicle trafficking > post-Golgi trafficking > vesicle tethering > RAB5-RAB7-dependent pathway

Genes assigned to this bin (1):
- Peaxi162Scf00128g00052
